Organism: Sinorhizobium alkalisoli. Proteins placed by automatic annotation (unreviewed entries).

Sub-pathway: GDP-L-fucose from GDP-alpha-D-mannose
Step 2 of 2: GDP-L-fucose synthase (EC 1.1.1.271). Genes: fcl (A8M32_01900, A0A1E3VHM9)
  GDP-beta-L-fucose + NADP(+) = GDP-4-dehydro-alpha-D-rhamnose + NADPH + H(+) [RHEA:18885]

Pathway: GDP-L-fucose biosynthesis via de novo pathway (nucleotide-sugar biosynthesis) in Sinorhizobium alkalisoli.
